One subsystem of AGORA2 Acinetobacter lwoffii SH145, a genome-scale metabolic model of Acinetobacter lwoffii SH145, version 2.01: 19 reactions and 37 genes.

1. O3-acetyl-L-serine:pyrazole 1-(2-amino-2-carboxyethyl)transferase
   O-Acetyl-L-serine + Pyrazole <=> Acetate + beta-Pyrazol-1-ylalanine + H+  (cytosol)
   Genes: kdsA

2. aspartate kinase, irreversible
   L-aspartate + ATP => 4-Phospho-L-aspartate + ADP  (cytosol)
   Genes: 575588.3.416.peg

3. aspartate-semialdehyde dehydrogenase, EC 1.2.1.11
   L-Aspartate 4-semialdehyde + NADP+ + phosphate <=> 4-Phospho-L-aspartate + H+ + NADPH  (cytosol)
   Genes: 575588.3.351_2.peg
   MetaNetX MNXR832

4. choline dehydrogenase, EC 1.1.1.-, 1.1.1.1
   Choline + NAD+ => betaine aldehyde + H+ + NADH  (cytosol)
   Genes: (WP_004280323.1 or HMPREF0017_RS08275) or (PYW33_RS03875 or HMPREF0017_RS09345 or WP_004281911.1 or WP_004280863.1 or WP_004281843.1 or WP_004278811.1 or WP_004281844.1 or PYW33_RS15375 or HMPREF0017_RS02435 or HMPREF0017_RS10095 or WP_004281959.1 or HMPREF0017_RS14450)
   Rhea 33054; KEGG R08557; MetaNetX MNXR96697

5. betaine-aldehyde dehydrogenase, EC 1.2.1.8
   betaine aldehyde + H2O + NAD+ => glycine betaine + 2 H+ + NADH  (cytosol)
   Genes: HMPREF0017_RS08280
   Rhea 15308; KEGG R02565; MetaNetX MNXR96237

6. betaine-aldehyde dehydrogenase, EC 1.2.1.8
   betaine aldehyde + H2O + NADP+ => glycine betaine + 2 H+ + NADPH  (cytosol)
   Genes: HMPREF0017_RS08280
   Rhea 30070; KEGG R02566; MetaNetX MNXR96238

7. glycine cleavage complex, EC 2.1.2.10
   S-Aminomethyldihydrolipoylprotein + 5,6,7,8-Tetrahydrofolate => Dihydrolipolprotein + 5,10-Methylenetetrahydrofolate + Ammonium  (cytosol)
   Genes: (unknown gene and HMPREF0017_RS08610) or (WP_004279130.1 or HMPREF0017_RS03815)
   MetaNetX MNXR82977

8. glycine-cleavage complex, EC 1.8.1.4
   Dihydrolipolprotein + NAD+ => H+ + Lipoylprotein + NADH  (cytosol)
   Genes: HMPREF0017_RS12930 or (HMPREF0017_RS08610 and unknown gene) or (HMPREF0017_RS08610 and unknown genes
   MetaNetX MNXR2572

9. Glycine Hydroxymethyltransferase, Reversible, EC 2.1.2.1
   L-serine + 5,6,7,8-Tetrahydrofolate <=> Glycine + H2O + 5,10-Methylenetetrahydrofolate  (cytosol)
   Genes: 575588.3.459.peg
   Rhea 15484; KEGG R00945; MetaNetX MNXR100142

10. glycerate dehydrogenase, EC 1.1.1.29
   H+ + 3-hydroxypyruvate + NADH <=> D-glycerate + NAD+  (cytosol)
   Genes: HMPREF0017_RS07400 or HMPREF0017_RS07400 or PYW33_RS13695 or HMPREF0017_RS07400
   MetaNetX MNXR2769

11. Glycerate dehydrogenase (NADP), EC 1.1.1.79, 1.1.1.81
   H+ + 3-hydroxypyruvate + NADPH <=> D-glycerate + NADP+  (cytosol)
   Genes: HMPREF0017_RS07400 or HMPREF0017_RS07400
   MetaNetX MNXR3016

12. homoserine dehydrogenase (NADH), EC 1.1.1.3
   L-homoserine + NAD+ <=> L-Aspartate 4-semialdehyde + H+ + NADH  (cytosol)
   Genes: 575588.3.2122.peg
   MetaNetX MNXR3044

13. homoserine dehydrogenase (NADPH), EC 1.1.1.3
   L-homoserine + NADP+ <=> L-Aspartate 4-semialdehyde + H+ + NADPH  (cytosol)
   Genes: 575588.3.2122.peg
   MetaNetX MNXR3045

14. homoserine kinase, EC 2.7.1.39
   ATP + L-homoserine => ADP + H+ + O-phosphonato-L-homoserine(2-)  (cytosol)
   Genes: 575588.3.189_6.peg or 575588.3.976_6.peg
   Rhea 13988; KEGG R01771; MetaNetX MNXR100737

15. Threonine Synthase, EC 4.2.3.1
   H2O + O-phosphonato-L-homoserine(2-) => phosphate + L-threonine  (cytosol)
   Genes: 575588.3.2121.peg
   KEGG R01466; MetaNetX MNXR104846

16. L-Threonine Deaminase, EC 4.3.1.19
   L-threonine => 2-Oxobutanoate + Ammonium  (cytosol)
   Genes: 575588.3.1250_3.peg
   KEGG R00996; MetaNetX MNXR104714

17. 3-Phospho-D-glycerateNAD+ 2-oxidoreductase, EC 1.1.1.95
   3-Phospho-D-glycerate + NAD+ <=> 3-phosphonatooxypyruvate(3-) + H+ + NADH  (cytosol)
   Genes: 575588.3.1703.peg or 575588.3.2499.peg or 575588.3.84.peg
   MetaNetX MNXR4184

18. Phosphoserine Transaminase, EC 2.6.1.52
   3-phosphonatooxypyruvate(3-) + L-glutamate => 2-Oxoglutarate + O-Phospho-L-serine  (cytosol)
   Genes: 575588.3.565_2.peg
   Rhea 14332; KEGG R04173; MetaNetX MNXR103225

19. Phosphoserine Phosphatase (L-Serine), EC 3.1.3.3
   H2O + O-Phospho-L-serine => phosphate + L-serine  (cytosol)
   Genes: 575588.3.1260_4.peg or 575588.3.2268_4.peg or 575588.3.48_4.peg
   Rhea 21211; KEGG R00582; MetaNetX MNXR103260

Genes: kdsA, 575588.3.351_2.peg, 575588.3.416.peg, HMPREF0017_RS08280, WP_004280323.1, HMPREF0017_RS08275, PYW33_RS03875, HMPREF0017_RS09345, WP_004281911.1, WP_004280863.1, WP_004281843.1, WP_004278811.1, WP_004281844.1, PYW33_RS15375, HMPREF0017_RS02435, HMPREF0017_RS10095, WP_004281959.1, HMPREF0017_RS14450, HMPREF0017_RS08610, WP_004279130.1, HMPREF0017_RS03815, HMPREF0017_RS12930, 575588.3.459.peg, HMPREF0017_RS07400, PYW33_RS13695, 575588.3.2122.peg, 575588.3.189_6.peg, 575588.3.976_6.peg, 575588.3.1703.peg, 575588.3.2499.peg, 575588.3.84.peg, 575588.3.565_2.peg, 575588.3.1260_4.peg, 575588.3.2268_4.peg, 575588.3.48_4.peg, 575588.3.1250_3.peg, 575588.3.2121.peg

Subsystem: Glycine, serine, alanine, and threonine metabolism